# RNA processing > organelle machinery > pre-RNA splicing > mitochondrial RNA splicing > splicing factor (MISF74)

Organism: Solanum lycopersicum
Source: MapMan bin assignment (MapMan store resource 539)

Genes assigned to this bin (1):
- Solyc11g068470

Identifier: 16.6.1.2.13
Parent bin: RNA processing > organelle machinery > pre-RNA splicing > mitochondrial RNA splicing
